L-methionine biosynthesis via de novo pathway in Silvimonas terrae

Class: Amino-acid biosynthesis. Proteins placed by automatic annotation (unreviewed entries).

Sub-pathway: L-homoserine from L-aspartate
Step 1 of 3: aspartate kinase (EC 2.7.2.4). Genes: HNQ50_000025 (A0A840R7R9)
  L-aspartate + ATP = 4-phospho-L-aspartate + ADP [RHEA:23776]
Step 2 of 3: aspartate-semialdehyde dehydrogenase (EC 1.2.1.11). Genes: asd (HNQ50_003845, A0A840RLV4)
  L-aspartate 4-semialdehyde + phosphate + NADP(+) = 4-phospho-L-aspartate + NADPH + H(+) [RHEA:24284]

Sub-pathway: O-succinyl-L-homoserine from L-homoserine
Step 1 of 1: homoserine O-succinyltransferase (EC 2.3.1.46). Genes: metXS (HNQ50_002804, A0A840RG96)
  L-homoserine + succinyl-CoA = O-succinyl-L-homoserine + CoA [RHEA:22008]

Sub-pathway: L-homocysteine from O-succinyl-L-homoserine
Step 1 of 1. Genes: metZ (HNQ50_000693, A0A840RC63)
  O-succinyl-L-homoserine + hydrogen sulfide = L-homocysteine + succinate [RHEA:27826]

Sub-pathway: L-methionine from L-homocysteine (MetE route)
Step 1 of 1: 5-methyltetrahydropteroyltriglutamate--homocysteine S-methyltransferase (EC 2.1.1.14). Genes: metE (HNQ50_003755, A0A840RLL6)
  5-methyltetrahydropteroyltri-L-glutamate + L-homocysteine = tetrahydropteroyltri-L-glutamate + L-methionine [RHEA:21196]

Sub-pathway: L-methionine from L-homocysteine (MetH route)
Step 1 of 1: methionine synthase (EC 2.1.1.13). Genes: HNQ50_002626 (A0A840REE6)
  (6S)-5-methyl-5,6,7,8-tetrahydrofolate + L-homocysteine = (6S)-5,6,7,8-tetrahydrofolate + L-methionine [RHEA:11172]

Not placed at a step:
Other members. Genes: HNQ50_001739 (A0A840RF45)
